Biotin biosynthesis in Desulfitobacterium hafniense Y51

Genome GCF_000010045.1 (Clostridia); 3 of 8 orthologous groups present.

- UbiE, Ubiquinone/menaquinone biosynthesis C-methylase UbiE/MenG (COG2226): DSY_RS01925 (WP_011459029.1, 302 aa), DSY_RS04630 (WP_041272276.1, 204 aa), DSY_RS04750 (WP_011459393.1, 233 aa), DSY_RS06045 (WP_005814360.1, 214 aa), DSY_RS06845 (WP_005814611.1, 301 aa), DSY_RS08270 (WP_198408413.1, 221 aa), DSY_RS08545 (WP_005811624.1, 252 aa), DSY_RS10105 (WP_005813012.1, 253 aa), DSY_RS10335 (WP_005812925.1, 350 aa), DSY_RS10510 (WP_041272344.1, 248 aa), DSY_RS12530 (WP_005810987.1, 420 aa), DSY_RS18655 (WP_005809071.1, 146 aa), DSY_RS19160 (WP_011461231.1, 214 aa), DSY_RS19165 (WP_005809302.1, 300 aa), DSY_RS19720 (WP_005809532.1, 200 aa), DSY_RS19985 (WP_005809641.1, 209 aa), DSY_RS22020 (WP_011461623.1, 270 aa), DSY_RS23040 (WP_011461763.1, 221 aa), DSY_RS23145 (WP_005808764.1, 247 aa)
- BioB, Biotin synthase (COG0502; EC 2.8.1.6): DSY_RS18600 (WP_242661934.1, 334 aa), DSY_RS20355 (WP_035214101.1, 337 aa), DSY_RS26320 (WP_015945507.1, 365 aa)
  (4R,5S)-dethiobiotin + (sulfur carrier)-SH + 2 reduced [2Fe-2S]-[ferredoxin] + 2 S-adenosyl-L-methionine = (sulfur carrier)-H + biotin + 2 5'-deoxyadenosine + 2 L-methionine + 2 oxidized [2Fe-2S]-[ferredoxin]
- BirA2, Biotin-protein ligase (COG0340; EC 6.3.4.15): DSY_RS01165 (WP_011458952.1, 326 aa)
  biotin + L-lysyl-[protein] + ATP = N(6)-biotinyl-L-lysyl-[protein] + AMP + diphosphate + H(+)
Not found in this genome: CypX (COG2124), BioW (COG1424), BioF (COG0156), BioA (COG0161), BioD (COG0132)
